Secondary bile acid biosynthesis - Bradyrhizobium betae
KEGG pathway bbet00121
Organism: Bradyrhizobium betae (Prokaryotes > Bacteria > Alphaproteobacteria > Bradyrhizobium)
Projected from a reference pathway through KEGG orthologs, so not all of it need apply to this organism.
Class: Metabolism > Lipid metabolism

The secondary bile acids are derived from the primary bile acids by the enzymatic action of intestinal bacteria through the process of deconjugation and dehydroxylation. The secondary bile acids in humans include deoxycholic acid and lithocholic acid, formed from the 7alpha-dehydroxylation of cholic acid and chenodeoxycholic acid, respectively.

Genes:
F8237_17610: AMP-binding protein [K15868; EC 6.2.1.7]
